MapMan bin: Cell wall organisation > cutin and suberin > export > cuticular lipid transfer accessory factor (LTPG)
Species: Chenopodium quinoa
Database: MapMan bin assignment (PLAZA 5.0)
Identifier: 21.9.4.4
Parent bin: Cell wall organisation > cutin and suberin > export

Genes assigned to this bin (2):
- AUR62005627
- AUR62028921
